GAPFILLING (hanpo-GEM): Reactions with no subsystem (part 2 of 16)
Organism: Ogataea polymorpha
2194 reactions and 362 genes.

150. 4-Aminobutyraldehyde:NAD+ oxidoreductase (r_4292), EC 1.2.1.3
   4-aminobutanal + H2O + NADP(+) <=> gamma-aminobutyrate + 2 H+ + NADPH  (cytoplasm)
   Genes: Hanpo2_98060
   Note: Included by getModelFromHomology

151. 4-aminobutyrate transport (r_1608)
   gamma-aminobutyrate [cytoplasm] <=> gamma-aminobutyrate [mitochondrion]
   Note: Modeling reaction required for intercellular transport, gene unknown

152. 5-aminolevulinate transport (r_1102)
   5-aminolevulinate [extracellular] + H+ [extracellular] => 5-aminolevulinate [cytoplasm] + H+ [cytoplasm]
   Genes: Hanpo2_101176 or Hanpo2_81015 or Hanpo2_82886
   Note: Included by getModelFromHomology

153. 5-aminolevulinate transport (r_1622)
   5-aminolevulinate [cytoplasm] <=> 5-aminolevulinate [mitochondrion]
   Note: Modeling reaction required for intercellular transport, gene unknown

154. adenine transport (r_1108)
   adenine [extracellular] + H+ [extracellular] => adenine [cytoplasm] + H+ [cytoplasm]
   Genes: Hanpo2_16973 or Hanpo2_86506 or Hanpo2_86506-A
   Note: Included by getModelFromHomology

155. adenine transport (r_1640)
   adenine [cytoplasm] <=> adenine [mitochondrion]
   Note: Modeling reaction required for intercellular transport, gene unknown

156. ADP/ATP transporter (r_1110)
   ADP [cytoplasm] + ATP [mitochondrion] <=> ADP [mitochondrion] + ATP [cytoplasm]
   Genes: Hanpo2_15396
   Note: Included by getModelFromHomology

157. allantoate uniport (r_1113)
   allantoate [extracellular] => allantoate [cytoplasm]
   Genes: Hanpo2_17306 or Hanpo2_17583 or Hanpo2_24593 or Hanpo2_44554 or Hanpo2_49303 or Hanpo2_51848 or Hanpo2_83649 or Hanpo2_8894 or Hanpo2_93168 or Hanpo2_95620
   Note: Included by getModelFromHomology

158. allantoin uniport (r_1114)
   allantoin [extracellular] => allantoin [cytoplasm]
   Genes: Hanpo2_95826
   Note: Included by getModelFromHomology

159. ammonia transport (r_1115)
   ammonium [extracellular] <=> ammonium [cytoplasm]
   Genes: Hanpo2_16411 or Hanpo2_16797 or Hanpo2_49307 or Hanpo2_83593
   Note: Included by getModelFromHomology

160. biotin uptake (r_1119)
   biotin [extracellular] + H+ [extracellular] => biotin [cytoplasm] + H+ [cytoplasm]
   Genes: Hanpo2_17041 or Hanpo2_92932
   Note: Included by getModelFromHomology

161. coenzyme A transport (r_1129)
   CoA [cytoplasm] => CoA [mitochondrion]
   Genes: Hanpo2_95363
   Note: Included by getModelFromHomology

162. CTP transport (r_1130)
   CMP [mitochondrion] + CTP [cytoplasm] + H+ [cytoplasm] => CMP [cytoplasm] + CTP [mitochondrion] + H+ [mitochondrion]
   Genes: Hanpo2_15250
   Note: Included by getModelFromHomology

163. CTP:phosphatidate cytidyltransferase (r_4251), EC 2.7.7.41
   CTP + phosphatidate <=> diphosphate + H+ + CDP-diacylglycerol  (mitochondrion)
   Genes: Hanpo2_15093
   Note: Included by getModelFromHomology

164. CTP transport, mitochondrion-mitochondrial membrane (r_3960)
   CTP [mitochondrion] <=> CTP [mitochondrial membrane]
   Note: Modeling reaction required for intercellular transport, gene unknown

165. CDP-diacylglycerol syntase (1-16:0, 2-18:1), mitochondrial membrane (t_0313)
   CTP + H+ + phosphatidate (1-16:0, 2-18:1) <=> diphosphate + CDP-diacylglycerol (1-16:0, 2-18:1, 3-16:0)  (mitochondrial membrane)
   Genes: Hanpo2_80848
   Note: Included by getModelFromHomology

166. CDP-diacylglycerol syntase (1-18:0, 2-18:1), mitochondrial membrane (t_0314)
   CTP + H+ + phosphatidate (1-18:0, 2-18:1) <=> diphosphate + CDP-diacylglycerol (1-18:0, 2-18:1, 3-16:0)  (mitochondrial membrane)
   Genes: Hanpo2_80848
   Note: Included by getModelFromHomology

167. CDP-diacylglycerol syntase (1-18:1, 2-18:1), mitochondrial membrane (t_0315)
   CTP + H+ + phosphatidate (1-18:1, 2-18:1) <=> diphosphate + CDP-diacylglycerol (1-18:1, 2-18:1, 3-16:0)  (mitochondrial membrane)
   Genes: Hanpo2_80848
   Note: Included by getModelFromHomology

168. CDP-diacylglycerol syntase (1-18:2, 2-18:1), mitochondrial membrane (t_0316)
   CTP + H+ + phosphatidate (1-18:2, 2-18:1) <=> diphosphate + CDP-diacylglycerol (1-18:2, 2-18:1, 3-16:0)  (mitochondrial membrane)
   Genes: Hanpo2_80848
   Note: Included by getModelFromHomology

169. CDP-diacylglycerol syntase (1-18:3, 2-18:1), mitochondrial membrane (t_0317)
   CTP + H+ + phosphatidate (1-18:3, 2-18:1) <=> diphosphate + CDP-diacylglycerol (1-18:3, 2-18:1, 3-16:0)  (mitochondrial membrane)
   Genes: Hanpo2_80848
   Note: Included by getModelFromHomology

170. CDP-diacylglycerol syntase (1-16:0, 2-18:2), mitochondrial membrane (t_0318)
   CTP + H+ + phosphatidate (1-16:0, 2-18:2) <=> diphosphate + CDP-diacylglycerol (1-16:0, 2-18:2, 3-16:0)  (mitochondrial membrane)
   Genes: Hanpo2_80848
   Note: Included by getModelFromHomology

171. CDP-diacylglycerol syntase (1-18:0, 2-18:2), mitochondrial membrane (t_0319)
   CTP + H+ + phosphatidate (1-18:0, 2-18:2) <=> diphosphate + CDP-diacylglycerol (1-18:0, 2-18:2, 3-16:0)  (mitochondrial membrane)
   Genes: Hanpo2_80848
   Note: Included by getModelFromHomology

172. CDP-diacylglycerol syntase (1-18:2, 2-18:2), mitochondrial membrane (t_0320)
   CTP + H+ + phosphatidate (1-18:2, 2-18:2) <=> diphosphate + CDP-diacylglycerol (1-18:2, 2-18:2, 3-16:0)  (mitochondrial membrane)
   Genes: Hanpo2_80848
   Note: Included by getModelFromHomology

173. CDP-diacylglycerol syntase (1-18:3, 2-18:2), mitochondrial membrane (t_0321)
   CTP + H+ + phosphatidate (1-18:3, 2-18:2) <=> diphosphate + CDP-diacylglycerol (1-18:3, 2-18:2, 3-16:0)  (mitochondrial membrane)
   Genes: Hanpo2_80848
   Note: Included by getModelFromHomology

174. CDP-diacylglycerol syntase (1-16:0, 2-18:3), mitochondrial membrane (t_0322)
   CTP + H+ + phosphatidate (1-16:0, 2-18:3) <=> diphosphate + CDP-diacylglycerol (1-16:0, 2-18:3, 3-16:0)  (mitochondrial membrane)
   Genes: Hanpo2_80848
   Note: Included by getModelFromHomology

175. CDP-diacylglycerol syntase (1-18:0, 2-18:3), mitochondrial membrane (t_0323)
   CTP + H+ + phosphatidate (1-18:0, 2-18:3) <=> diphosphate + CDP-diacylglycerol (1-18:0, 2-18:3, 3-16:0)  (mitochondrial membrane)
   Genes: Hanpo2_80848
   Note: Included by getModelFromHomology

176. CDP-diacylglycerol syntase (1-18:3, 2-18:3), mitochondrial membrane (t_0324)
   CTP + H+ + phosphatidate (1-18:3, 2-18:3) <=> diphosphate + CDP-diacylglycerol (1-18:3, 2-18:3, 3-16:0)  (mitochondrial membrane)
   Genes: Hanpo2_80848
   Note: Included by getModelFromHomology

177. CDP-diacylglycerol syntase (1-18:0, 2-18:1), mitochondrial membrane (t_0325)
   CTP + H+ + phosphatidate (1-18:0, 2-18:1) <=> diphosphate + CDP-diacylglycerol (1-18:0, 2-18:1, 3-18:0)  (mitochondrial membrane)
   Genes: Hanpo2_80848
   Note: Included by getModelFromHomology

178. CDP-diacylglycerol syntase (1-18:1, 2-18:1), mitochondrial membrane (t_0326)
   CTP + H+ + phosphatidate (1-18:1, 2-18:1) <=> diphosphate + CDP-diacylglycerol (1-18:1, 2-18:1, 3-18:0)  (mitochondrial membrane)
   Genes: Hanpo2_80848
   Note: Included by getModelFromHomology

179. CDP-diacylglycerol syntase (1-18:2, 2-18:1), mitochondrial membrane (t_0327)
   CTP + H+ + phosphatidate (1-18:2, 2-18:1) <=> diphosphate + CDP-diacylglycerol (1-18:2, 2-18:1, 3-18:0)  (mitochondrial membrane)
   Genes: Hanpo2_80848
   Note: Included by getModelFromHomology

180. CDP-diacylglycerol syntase (1-18:3, 2-18:1), mitochondrial membrane (t_0328)
   CTP + H+ + phosphatidate (1-18:3, 2-18:1) <=> diphosphate + CDP-diacylglycerol (1-18:3, 2-18:1, 3-18:0)  (mitochondrial membrane)
   Genes: Hanpo2_80848
   Note: Included by getModelFromHomology

181. CDP-diacylglycerol syntase (1-18:0, 2-18:2), mitochondrial membrane (t_0329)
   CTP + H+ + phosphatidate (1-18:0, 2-18:2) <=> diphosphate + CDP-diacylglycerol (1-18:0, 2-18:2, 3-18:0)  (mitochondrial membrane)
   Genes: Hanpo2_80848
   Note: Included by getModelFromHomology

182. CDP-diacylglycerol syntase (1-18:2, 2-18:2), mitochondrial membrane (t_0330)
   CTP + H+ + phosphatidate (1-18:2, 2-18:2) <=> diphosphate + CDP-diacylglycerol (1-18:2, 2-18:2, 3-18:0)  (mitochondrial membrane)
   Genes: Hanpo2_80848
   Note: Included by getModelFromHomology

183. CDP-diacylglycerol syntase (1-18:3, 2-18:2), mitochondrial membrane (t_0331)
   CTP + H+ + phosphatidate (1-18:3, 2-18:2) <=> diphosphate + CDP-diacylglycerol (1-18:3, 2-18:2, 3-18:0)  (mitochondrial membrane)
   Genes: Hanpo2_80848
   Note: Included by getModelFromHomology

184. CDP-diacylglycerol syntase (1-18:0, 2-18:3), mitochondrial membrane (t_0332)
   CTP + H+ + phosphatidate (1-18:0, 2-18:3) <=> diphosphate + CDP-diacylglycerol (1-18:0, 2-18:3, 3-18:0)  (mitochondrial membrane)
   Genes: Hanpo2_80848
   Note: Included by getModelFromHomology

185. CDP-diacylglycerol syntase (1-18:3, 2-18:3), mitochondrial membrane (t_0333)
   CTP + H+ + phosphatidate (1-18:3, 2-18:3) <=> diphosphate + CDP-diacylglycerol (1-18:3, 2-18:3, 3-18:0)  (mitochondrial membrane)
   Genes: Hanpo2_80848
   Note: Included by getModelFromHomology

186. CDP-diacylglycerol syntase (1-18:1, 2-18:1), mitochondrial membrane (t_0334)
   CTP + H+ + phosphatidate (1-18:1, 2-18:1) <=> diphosphate + CDP-diacylglycerol (1-18:1, 2-18:1, 3-18:1)  (mitochondrial membrane)
   Genes: Hanpo2_80848
   Note: Included by getModelFromHomology

187. CDP-diacylglycerol syntase (1-18:2, 2-18:1), mitochondrial membrane (t_0335)
   CTP + H+ + phosphatidate (1-18:2, 2-18:1) <=> diphosphate + CDP-diacylglycerol (1-18:2, 2-18:1, 3-18:1)  (mitochondrial membrane)
   Genes: Hanpo2_80848
   Note: Included by getModelFromHomology

188. CDP-diacylglycerol syntase (1-18:3, 2-18:1), mitochondrial membrane (t_0336)
   CTP + H+ + phosphatidate (1-18:3, 2-18:1) <=> diphosphate + CDP-diacylglycerol (1-18:3, 2-18:1, 3-18:1)  (mitochondrial membrane)
   Genes: Hanpo2_80848
   Note: Included by getModelFromHomology

189. CDP-diacylglycerol syntase (1-18:2, 2-18:2), mitochondrial membrane (t_0337)
   CTP + H+ + phosphatidate (1-18:2, 2-18:2) <=> diphosphate + CDP-diacylglycerol (1-18:2, 2-18:2, 3-18:1)  (mitochondrial membrane)
   Genes: Hanpo2_80848
   Note: Included by getModelFromHomology

190. CDP-diacylglycerol syntase (1-18:3, 2-18:2), mitochondrial membrane (t_0338)
   CTP + H+ + phosphatidate (1-18:3, 2-18:2) <=> diphosphate + CDP-diacylglycerol (1-18:3, 2-18:2, 3-18:1)  (mitochondrial membrane)
   Genes: Hanpo2_80848
   Note: Included by getModelFromHomology

191. CDP-diacylglycerol syntase (1-18:3, 2-18:3), mitochondrial membrane (t_0339)
   CTP + H+ + phosphatidate (1-18:3, 2-18:3) <=> diphosphate + CDP-diacylglycerol (1-18:3, 2-18:3, 3-18:1)  (mitochondrial membrane)
   Genes: Hanpo2_80848
   Note: Included by getModelFromHomology

192. CDP-diacylglycerol syntase (1-18:2, 2-18:2), mitochondrial membrane (t_0340)
   CTP + H+ + phosphatidate (1-18:2, 2-18:2) <=> diphosphate + CDP-diacylglycerol (1-18:2, 2-18:2, 3-18:2)  (mitochondrial membrane)
   Genes: Hanpo2_80848
   Note: Included by getModelFromHomology

193. CDP-diacylglycerol syntase (1-18:3, 2-18:2), mitochondrial membrane (t_0341)
   CTP + H+ + phosphatidate (1-18:3, 2-18:2) <=> diphosphate + CDP-diacylglycerol (1-18:3, 2-18:2, 3-18:2)  (mitochondrial membrane)
   Genes: Hanpo2_80848
   Note: Included by getModelFromHomology

194. CDP-diacylglycerol syntase (1-18:3, 2-18:3), mitochondrial membrane (t_0342)
   CTP + H+ + phosphatidate (1-18:3, 2-18:3) <=> diphosphate + CDP-diacylglycerol (1-18:3, 2-18:3, 3-18:2)  (mitochondrial membrane)
   Genes: Hanpo2_80848
   Note: Included by getModelFromHomology

195. CDP-diacylglycerol syntase (1-18:3, 2-18:3), mitochondrial membrane (t_0343)
   CTP + H+ + phosphatidate (1-18:3, 2-18:3) <=> diphosphate + CDP-diacylglycerol (1-18:3, 2-18:3, 3-18:3)  (mitochondrial membrane)
   Genes: Hanpo2_80848
   Note: Included by getModelFromHomology

196. CTP/CMP antiport (r_1131)
   CMP [mitochondrion] + CTP [cytoplasm] + 2 H+ [cytoplasm] => CMP [cytoplasm] + CTP [mitochondrion] + 2 H+ [mitochondrion]
   Genes: Hanpo2_15250
   Note: Included by getModelFromHomology

197. cytosine transport (r_1133)
   cytosine [extracellular] + H+ [extracellular] => cytosine [cytoplasm] + H+ [cytoplasm]
   Genes: Hanpo2_16973 or Hanpo2_86506 or Hanpo2_86506-A
   Note: Included by getModelFromHomology

198. D-lactate transport (r_1136)
   (R)-lactate [extracellular] + H+ [extracellular] <=> (R)-lactate [cytoplasm] + H+ [cytoplasm]
   Genes: Hanpo2_16373
   Note: Included by getModelFromHomology

199. D-lactate transport (r_1137)
   (R)-lactate [cytoplasm] + H+ [cytoplasm] => (R)-lactate [mitochondrion] + H+ [mitochondrion]
   Note: Modeling reaction required for intercellular transport, gene unknown

200. episterol transport (r_1146)
   episterol [extracellular] <=> episterol [cytoplasm]
   Genes: Hanpo2_15386 or Hanpo2_15530 or Hanpo2_16219 or Hanpo2_95275
   Note: Included by getModelFromHomology

201. episterol transport, cytoplasm-ER membrane (r_3549)
   episterol [cytoplasm] <=> episterol [endoplasmic reticulum membrane]
   Note: Modeling reaction required for intercellular transport, gene unknown

202. episterol transport, ER membrane-lipid particle (r_3717)
   episterol [endoplasmic reticulum membrane] <=> episterol [lipid particle]
   Note: Modeling reaction required for intercellular transport, gene unknown

203. ergosterol transport (r_1147)
   ergosterol [extracellular] <=> ergosterol [cytoplasm]
   Genes: Hanpo2_15386 or Hanpo2_15530 or Hanpo2_16219 or Hanpo2_95275
   Note: Included by getModelFromHomology

204. UDP-glucose:ergosterol glucosyltransferase (r_1068), EC 2.4.1.173
   ergosterol + UDP-D-glucose => ergosterol 3-beta-D-glucoside + H+ + UDP  (cytoplasm)
   Genes: Hanpo2_15233
   Note: Included by getModelFromHomology

205. ergosterol transport (r_1148)
   ergosterol [cell envelope] <=> ergosterol [cytoplasm]
   Genes: Hanpo2_15386 or Hanpo2_15386
   Note: Included by getModelFromHomology

206. ergosterol transport (r_1758)
   ergosterol [endoplasmic reticulum] <=> ergosterol [cytoplasm]
   Note: Modeling reaction required for intercellular transport, gene unknown

207. ergosterol transport (r_1759)
   ergosterol [cytoplasm] <=> ergosterol [lipid particle]
   Note: Modeling reaction required for intercellular transport, gene unknown

208. ergosterol transport, cytoplasm-ER membrane (r_3552)
   ergosterol [cytoplasm] <=> ergosterol [endoplasmic reticulum membrane]
   Note: Modeling reaction required for intercellular transport, gene unknown

209. ergosterol transport, ER-ER membrane (r_3939)
   ergosterol [endoplasmic reticulum] <=> ergosterol [endoplasmic reticulum membrane]
   Note: Modeling reaction required for intercellular transport, gene unknown

210. lipid backbone pseudoreaction (r_4063)
   0.026583 ergosterol + 0.0069103 1-phosphatidyl-1D-myo-inositol backbone + 0.0068058 ergosterol ester backbone + 0.0014801 fatty acid backbone + 0.0059508 phosphatidyl-L-serine backbone + 0.025783 phosphatidylcholine backbone + 0.0069293 phosphatidylethanolamine backbone + 0.0068571 triglyceride backbone => lipid backbone  (cytoplasm)
   Note: Modeling reaction required for intercellular transport, gene unknown

211. lipid pseudoreaction - merge (r_2108)
   lipid backbone + lipid chain => lipid  (cytoplasm)
   Note: Modeling reaction required for intercellular transport, gene unknown

212. fadH2 transport (r_1151)
   FADH2 [mitochondrion] => FADH2 [cytoplasm]
   Genes: Hanpo2_15348
   Note: Included by getModelFromHomology

213. fecosterol transport (r_1161)
   fecosterol [extracellular] <=> fecosterol [cytoplasm]
   Genes: Hanpo2_15386 or Hanpo2_15530 or Hanpo2_16219 or Hanpo2_95275
   Note: Included by getModelFromHomology

214. fecosterol transport (r_1162)
   fecosterol [cell envelope] <=> fecosterol [cytoplasm]
   Genes: Hanpo2_15386 or Hanpo2_15386
   Note: Included by getModelFromHomology

215. fecosterol transport, cytoplasm-ER membrane (r_3550)
   fecosterol [cytoplasm] <=> fecosterol [endoplasmic reticulum membrane]
   Note: Modeling reaction required for intercellular transport, gene unknown

216. fecosterol transport, ER membrane-lipid particle (r_3718)
   fecosterol [endoplasmic reticulum membrane] <=> fecosterol [lipid particle]
   Note: Modeling reaction required for intercellular transport, gene unknown

217. glycero-3-phospho-1-inositol transport (r_1169)
   1-(sn-glycero-3-phospho)-1D-myo-inositol [extracellular] <=> 1-(sn-glycero-3-phospho)-1D-myo-inositol [cytoplasm]
   Genes: Hanpo2_16001 or Hanpo2_76364
   Note: Included by getModelFromHomology

218. 1-(sn-glycero-3-phospho)-1D-myo-inositol transport, cell envelope-cytoplasm (r_3607)
   1-(sn-glycero-3-phospho)-1D-myo-inositol [cell envelope] <=> 1-(sn-glycero-3-phospho)-1D-myo-inositol [cytoplasm]
   Note: Modeling reaction required for intercellular transport, gene unknown

219. glycero-3-phosphocholine transport (r_1170)
   sn-glycero-3-phosphocholine [extracellular] <=> sn-glycero-3-phosphocholine [cytoplasm]
   Genes: Hanpo2_16001 or Hanpo2_76364
   Note: Included by getModelFromHomology

220. sn-glycero-3-phosphocholine transport, ER membrane-cytoplasm (r_3570)
   sn-glycero-3-phosphocholine [endoplasmic reticulum membrane] <=> sn-glycero-3-phosphocholine [cytoplasm]
   Note: Modeling reaction required for intercellular transport, gene unknown

221. sn-glycero-3-phosphocholine transport, cell envelope-cytoplasm (r_3606)
   sn-glycero-3-phosphocholine [cell envelope] <=> sn-glycero-3-phosphocholine [cytoplasm]
   Note: Modeling reaction required for intercellular transport, gene unknown

222. glycerol transport (r_1171)
   glycerol [extracellular] + H+ [extracellular] => glycerol [cytoplasm] + H+ [cytoplasm]
   Genes: Hanpo2_15486 or Hanpo2_15983 or Hanpo2_17297 or Hanpo2_17416 or Hanpo2_77931 or Hanpo2_95078
   Note: Included by getModelFromHomology

223. glycerol transport, lipid particle-cytoplasm (r_3597)
   glycerol [lipid particle] <=> glycerol [cytoplasm]
   Note: Modeling reaction required for intercellular transport, gene unknown

224. glycine transport (r_1173)
   H+ [extracellular] + L-glycine [extracellular] <=> H+ [cytoplasm] + L-glycine [cytoplasm]
   Genes: Hanpo2_103795 or Hanpo2_13497 or Hanpo2_15509 or Hanpo2_15786 or Hanpo2_15788 or Hanpo2_15856 or Hanpo2_16486 or Hanpo2_16672 or Hanpo2_17159 or Hanpo2_17305 or Hanpo2_51677 or Hanpo2_52178 or Hanpo2_78328 or Hanpo2_81921 or Hanpo2_84080 or Hanpo2_98828
   Note: Included by getModelFromHomology

225. L-cysteinylglycine dipeptidase (r_4214), EC 3.4.13.-
   H2O + L-cysteinylglycine <=> L-cysteine + L-glycine  (cytoplasm)
   Genes: Hanpo2_15270
   Note: Included by getModelFromHomology

226. L-cystine transport (r_1192)
   H+ [extracellular] + L-cysteine [extracellular] <=> H+ [cytoplasm] + L-cysteine [cytoplasm]
   Genes: Hanpo2_103795 or Hanpo2_13497 or Hanpo2_15509 or Hanpo2_15786 or Hanpo2_15788 or Hanpo2_15856 or Hanpo2_16486 or Hanpo2_16672 or Hanpo2_17159 or Hanpo2_17305 or Hanpo2_51677 or Hanpo2_52178 or Hanpo2_78328 or Hanpo2_81921 or Hanpo2_84080 or Hanpo2_98828
   Note: Included by getModelFromHomology

227. Cys-Gly metallodipeptidase DUG1 (EC 3.4.13.-) (Deficient in utilization of glutathione protein 1) (GSH degradosomal complex subunit DUG1) (r_4215)
   H2O + R-S-Cysteinylglycine <=> L-glycine + S-Substituted L-cysteine  (cytoplasm)
   Genes: Hanpo2_15270
   Note: Included by getModelFromHomology

228. D-aminoacyl-tRNA deacylase (DTD) (EC 3.1.1.96) (D-tyrosyl-tRNA(Tyr) deacylase) (Gly-tRNA(Ala) deacylase) (EC 3.1.1.-) (r_4218)
   H2O + Glycyl-tRNA(Ala) <=> L-glycine + tRNA(Ala)  (cytoplasm)
   Genes: Hanpo2_49387
   Note: Included by getModelFromHomology

229. Thiamine thiazole synthase (Thiazole biosynthetic enzyme) (r_4252)
   L-glycine + NAD + Sulfur donor <=> 3 H2O + nicotinamide + ADP-5-ethyl-4-methylthiazole-2-carboxylate  (cytoplasm)
   Genes: Hanpo2_24225
   Note: Included by getModelFromHomology

230. nicotinamide N-methyltransferase (r_0782), EC 2.1.1.-
   nicotinamide + S-adenosyl-L-methionine => 1-methylnicotinamide + S-adenosyl-L-homocysteine  (cytoplasm)
   Genes: Hanpo2_50756 or Hanpo2_85369
   Note: Included by getModelFromHomology

231. S-Adenosyl-L-methionine:protein-C-terminal-S-farnesyl-L-cysteine O-methyltransferase (r_4233), EC 2.1.1.100
   S-adenosyl-L-methionine + Protein C-terminal S-farnesyl-L-cysteine <=> S-adenosyl-L-homocysteine + Protein C-terminal S-farnesyl-L-cysteine methyl ester  (cytoplasm)
   Genes: Hanpo2_13167
   Note: Included by getModelFromHomology

232. S-adenosyl-L-homocysteine transport (r_2042)
   S-adenosyl-L-homocysteine [cytoplasm] <=> S-adenosyl-L-homocysteine [mitochondrion]
   Note: Modeling reaction required for intercellular transport, gene unknown

233. S-adenosyl-L-homocysteine transport, cytoplasm-ER membrane (r_3548)
   S-adenosyl-L-homocysteine [cytoplasm] <=> S-adenosyl-L-homocysteine [endoplasmic reticulum membrane]
   Note: Modeling reaction required for intercellular transport, gene unknown

234. nicotinamide diffusion (r_1966)
   nicotinamide [cytoplasm] <=> nicotinamide [nucleus]
   Note: Modeling reaction required for intercellular transport, gene unknown

235. glycine transport (r_1811)
   L-glycine [cytoplasm] <=> L-glycine [mitochondrion]
   Note: Modeling reaction required for intercellular transport, gene unknown

236. Glycine transport (vacuole) (r_4483)
   H+ [cytoplasm] + L-glycine [cytoplasm] <=> H+ [vacuole] + L-glycine [vacuole]
   Note: Modeling reaction required for intercellular transport, gene unknown

237. Vacuolar aminopeptidase 1 (EC 3.4.11.22) (Aminopeptidase yscI) (Leucine aminopeptidase IV) (LAPIV) (Lysosomal aminopeptidase III) (Polypeptidase) (Vacuolar aminopeptidase I) (r_4203)
   H2O + Ala-Gly <=> L-alanine + L-glycine  (vacuole)
   Genes: Hanpo2_100852
   Note: Included by getModelFromHomology

238. Methionine aminopeptidase 2 (MAP 2) (MetAP 2) (EC 3.4.11.18) (Peptidase M) (r_4156)
   H2O + Met-Ala <=> L-methionine + L-alanine  (vacuole)
   Genes: Hanpo2_17048 or Hanpo2_74482
   Note: Included by getModelFromHomology

239. L-methionine transport, vacuoluar (r_4440)
   L-methionine [cytoplasm] <=> L-methionine [vacuole]
   Note: Modeling reaction required for intercellular transport, gene unknown

240. L-alanine transport in via proton symport (r_4482)
   H+ [cytoplasm] + L-alanine [cytoplasm] <=> H+ [vacuole] + L-alanine [vacuole]
   Note: Modeling reaction required for intercellular transport, gene unknown

241. Vacuolar aminopeptidase 1 (EC 3.4.11.22) (Aminopeptidase yscI) (Leucine aminopeptidase IV) (LAPIV) (Lysosomal aminopeptidase III) (Polypeptidase) (Vacuolar aminopeptidase I) (r_4204)
   H2O + Ala-Leu <=> L-leucine + L-alanine  (vacuole)
   Genes: Hanpo2_100852
   Note: Included by getModelFromHomology

242. GTP/GDP translocase (r_1175)
   GDP [mitochondrion] + GTP [cytoplasm] + H+ [cytoplasm] => GDP [cytoplasm] + GTP [mitochondrion] + H+ [mitochondrion]
   Genes: Hanpo2_16490
   Note: Included by getModelFromHomology

243. guanine transport (r_1176)
   guanine [extracellular] + H+ [extracellular] <=> guanine [cytoplasm] + H+ [cytoplasm]
   Genes: Hanpo2_16973 or Hanpo2_86506 or Hanpo2_86506-A
   Note: Included by getModelFromHomology

244. guanine transport (r_1819)
   guanine [cytoplasm] <=> guanine [mitochondrion]
   Note: Modeling reaction required for intercellular transport, gene unknown

245. inositol transport (r_1177)
   H+ [extracellular] + myo-inositol [extracellular] => H+ [cytoplasm] + myo-inositol [cytoplasm]
   Genes: Hanpo2_81976 or Hanpo2_97622
   Note: Included by getModelFromHomology

246. myo-inositol transport, cytoplasm-ER membrane (r_3546)
   myo-inositol [cytoplasm] <=> myo-inositol [endoplasmic reticulum membrane]
   Note: Modeling reaction required for intercellular transport, gene unknown

247. PI synthase (1-18:2, 2-18:1), ER membrane (t_0353)
   myo-inositol + CDP-diacylglycerol (1-18:2, 2-18:1) => H+ + CMP + 1-phosphatidyl-1D-myo-inositol(1-18:2, 2-18:1)  (endoplasmic reticulum membrane)
   Genes: Hanpo2_80878
   Note: Included by getModelFromHomology

248. PI synthase (1-18:3, 2-18:1), ER membrane (t_0354)
   myo-inositol + CDP-diacylglycerol (1-18:3, 2-18:1) => H+ + CMP + 1-phosphatidyl-1D-myo-inositol(1-18:3, 2-18:1)  (endoplasmic reticulum membrane)
   Genes: Hanpo2_80878
   Note: Included by getModelFromHomology

249. PI synthase (1-16:0, 2-18:2), ER membrane (t_0355)
   myo-inositol + CDP-diacylglycerol (1-16:0, 2-18:2) => H+ + CMP + 1-phosphatidyl-1D-myo-inositol(1-16:0, 2-18:2)  (endoplasmic reticulum membrane)
   Genes: Hanpo2_80878
   Note: Included by getModelFromHomology

250. PI synthase (1-18:0, 2-18:2), ER membrane (t_0356)
   myo-inositol + CDP-diacylglycerol (1-18:0, 2-18:2) => H+ + CMP + 1-phosphatidyl-1D-myo-inositol(1-18:0, 2-18:2)  (endoplasmic reticulum membrane)
   Genes: Hanpo2_80878
   Note: Included by getModelFromHomology

251. PI synthase (1-18:2, 2-18:2), ER membrane (t_0357)
   myo-inositol + CDP-diacylglycerol (1-18:2, 2-18:2) => H+ + CMP + 1-phosphatidyl-1D-myo-inositol(1-18:2, 2-18:2)  (endoplasmic reticulum membrane)
   Genes: Hanpo2_80878
   Note: Included by getModelFromHomology

252. PI synthase (1-18:3, 2-18:2), ER membrane (t_0358)
   myo-inositol + CDP-diacylglycerol (1-18:3, 2-18:2) => H+ + CMP + 1-phosphatidyl-1D-myo-inositol(1-18:3, 2-18:2)  (endoplasmic reticulum membrane)
   Genes: Hanpo2_80878
   Note: Included by getModelFromHomology

253. PI synthase (1-16:0, 2-18:3), ER membrane (t_0359)
   myo-inositol + CDP-diacylglycerol (1-16:0, 2-18:3) => H+ + CMP + 1-phosphatidyl-1D-myo-inositol(1-16:0, 2-18:3)  (endoplasmic reticulum membrane)
   Genes: Hanpo2_80878
   Note: Included by getModelFromHomology

254. PI synthase (1-18:0, 2-18:3), ER membrane (t_0360)
   myo-inositol + CDP-diacylglycerol (1-18:0, 2-18:3) => H+ + CMP + 1-phosphatidyl-1D-myo-inositol(1-18:0, 2-18:3)  (endoplasmic reticulum membrane)
   Genes: Hanpo2_80878
   Note: Included by getModelFromHomology

255. PI synthase (1-18:3, 2-18:3), ER membrane (t_0361)
   myo-inositol + CDP-diacylglycerol (1-18:3, 2-18:3) => H+ + CMP + 1-phosphatidyl-1D-myo-inositol(1-18:3, 2-18:3)  (endoplasmic reticulum membrane)
   Genes: Hanpo2_80878
   Note: Included by getModelFromHomology

256. iron (II) transport (r_1178)
   iron(2+) [extracellular] => iron(2+) [cytoplasm]
   Genes: Hanpo2_15916 or Hanpo2_16072
   Note: Included by getModelFromHomology

257. Fe(II):NADP+ oxidoreductase (r_4275), EC 1.16.1.7
   NADPH [cytoplasm] + 2 iron(3+) [extracellular] <=> H+ [cytoplasm] + 2 iron(2+) [cytoplasm] + NADP(+) [cytoplasm]
   Genes: Hanpo2_16098
   Note: Included by getModelFromHomology

258. iron (II) transport (r_1179)
   iron(2+) [cytoplasm] => iron(2+) [mitochondrion]
   Note: Modeling reaction required for intercellular transport, gene unknown

259. Fe(II):oxygen oxidoreductase; Fe2+:oxygen oxidoreductase (r_4217), EC 1.16.3.1
   4 H+ + 4 iron(2+) + oxygen <=> 2 H2O + 4 iron(3+)  (mitochondrion)
   Genes: Hanpo2_16516
   Note: Included by getModelFromHomology

260. D-arabinose 1-dehydrogenase (NADP) (r_0321), EC 1.1.1.117
   D-arabinose + NADP(+) => D-arabinono-1,4-lactone + H+ + NADPH  (cytoplasm)
   Genes: Hanpo2_15351 or Hanpo2_15489 or Hanpo2_15624 or Hanpo2_16387 or Hanpo2_17038 or Hanpo2_81143 or Hanpo2_99946
   Note: Included by getModelFromHomology

261. D-arabinono-1,4-lactone oxidase (r_0319), EC 1.1.3.37
   D-arabinono-1,4-lactone + oxygen <=> dehydro-D-arabinono-1,4-lactone + hydrogen peroxide  (cytoplasm)
   Genes: Hanpo2_24602
   Note: Included by getModelFromHomology

262. NADPH2:quinone oxidoreductase (r_4158), EC 1.6.5.5
   H+ + NADPH + 2 quinone <=> NADP(+) + 2 1,4-benzosemiquinone  (cytoplasm)
   Genes: Hanpo2_100622
   Note: Included by getModelFromHomology

263. Benzil reductase ((S)-benzoin forming) IRC24 (EC 1.1.1.320) (Increased recombination centers protein 24) (r_4198)
   NADP(+) + (S)-benzoin <=> H+ + NADPH + benzil  (cytoplasm)
   Genes: Hanpo2_82146
   Note: Included by getModelFromHomology

264. Pyridoxine:NADP+ 4-oxidoreductase (r_4330), EC 1.1.1.65
   NADP(+) + pyridoxine <=> H+ + NADPH + pyridoxal  (cytoplasm)
   Genes: Hanpo2_16967 or Hanpo2_51028
   Note: Included by getModelFromHomology

265. pyridoxal kinase (r_2025)
   ATP + pyridoxal => ADP + H+ + pyridoxal 5'-phosphate  (cytoplasm)
   Genes: Hanpo2_17110 or Hanpo2_49434
   Note: Included by getModelFromHomology

266. D-ribose 5-phosphate,D-glyceraldehyde 3-phosphate pyridoxal 5-phosphate-lyase (glutamine-hydrolyzing) (r_4211), EC 4.3.3.6, 3.5.1.2
   glyceraldehyde 3-phosphate + L-glutamine + aldehydo-D-ribose 5-phosphate <=> H+ + 3 H2O + L-glutamate + phosphate + pyridoxal 5'-phosphate  (cytoplasm)
   Genes: Hanpo2_16197 or Hanpo2_16197
   Note: Included by getModelFromHomology

267. 2-keto-4-methylthiobutyrate transamination (r_0026)
   4-methylthio-2-oxobutanoate + L-glutamate => 2-oxoglutarate + L-methionine  (cytoplasm)
   Genes: Hanpo2_15169 or Hanpo2_17449 or Hanpo2_98096
   Note: Included by getModelFromHomology

268. taurine dioxygenase (r_1029), EC 1.14.11.-
   2-oxoglutarate + oxygen + taurine => aminoacetaldehyde + CO2 + H+ + succinate + sulphite  (cytoplasm)
   Genes: Hanpo2_101985 or Hanpo2_15960 or Hanpo2_50349 or Hanpo2_51566 or Hanpo2_6557 or Hanpo2_94540
   Note: Included by getModelFromHomology

269. succinate transport (r_1264)
   phosphate [mitochondrion] + succinate [cytoplasm] => phosphate [cytoplasm] + succinate [mitochondrion]
   Genes: Hanpo2_16239
   Note: Included by getModelFromHomology

270. fumarate reductase (r_0454), EC 1.3.1.6
   FADH2 + fumarate <=> FAD + succinate  (mitochondrion)
   Genes: Hanpo2_15471
   Note: Included by getModelFromHomology

271. succinate-fumarate transport (r_1265)
   fumarate [mitochondrion] + succinate [cytoplasm] => fumarate [cytoplasm] + succinate [mitochondrion]
   Genes: Hanpo2_7720 or Hanpo2_99703
   Note: Included by getModelFromHomology

272. formate transport (r_1796)
   fumarate [extracellular] <=> fumarate [cytoplasm]
   Note: Modeling reaction required for intercellular transport, gene unknown

273. soluble fumarate reductase (r_0455), EC 1.3.1.6
   FADH2 + fumarate <=> succinate + FAD  (cytoplasm)
   Genes: Hanpo2_15471
   Note: Included by getModelFromHomology

274. O-Succinyl-L-homoserine succinate-lyase (deaminating; 2-oxobutanoate-forming) (r_4274), EC 2.5.1.48
   H2O + O-succinyl-L-homoserine <=> 2-oxobutanoate + ammonium + H+ + succinate  (cytoplasm)
   Genes: Hanpo2_15783
   Note: Included by getModelFromHomology

275. 2-oxobutanoate transporter (r_1585)
   2-oxobutanoate [cytoplasm] <=> 2-oxobutanoate [mitochondrion]
   Note: Modeling reaction required for intercellular transport, gene unknown

276. O4-succinyl-L-homoserine:hydrogen sulfide S-(3-amino-3-carboxypropyl)transferase; O-succinyl-L-homoserine succinate-lyase (adding hydrogen sulfide) (r_4484), EC 2.5.1.-, 2.5.1.48
   hydrogen sulfide + O-succinyl-L-homoserine <=> L-homocysteine + succinate  (cytoplasm)
   Genes: Hanpo2_15783 or Hanpo2_15783 or Hanpo2_15783
   Note: Included by getModelFromHomology

277. succinate transport (r_2057)
   succinate [extracellular] <=> succinate [cytoplasm]
   Note: Modeling reaction required for intercellular transport, gene unknown

278. fumarate reductase (FMN) (r_1000), EC 1.3.1.6
   fumarate + FMNH2 <=> FMN + succinate  (cytoplasm)
   Genes: Hanpo2_15471
   Note: Included by getModelFromHomology

279. riboflavin-5-phosphate phosphohydrolase (r_4216), EC 3.1.3.2
   FMN + H2O <=> phosphate + riboflavin  (cytoplasm)
   Genes: Hanpo2_75774 or Hanpo2_76934
   Note: Included by getModelFromHomology

280. riboflavin transport (r_2039)
   riboflavin [cytoplasm] => riboflavin [mitochondrion]
   Note: Modeling reaction required for intercellular transport, gene unknown

281. 2-oxoadipate and 2-oxoglutarate transport (r_1099)
   2-oxoadipic acid [mitochondrion] + 2-oxoglutarate [cytoplasm] <=> 2-oxoadipic acid [cytoplasm] + 2-oxoglutarate [mitochondrion]
   Genes: Hanpo2_15517
   Note: Included by getModelFromHomology

282. AKG transporter, mitochonrial (r_1112)
   2-oxoglutarate [cytoplasm] + citrate [mitochondrion] <=> 2-oxoglutarate [mitochondrion] + citrate [cytoplasm]
   Genes: Hanpo2_16506
   Note: Included by getModelFromHomology

283. oxoglutarate/malate exchange (r_2132)
   (S)-malate [cytoplasm] + 2-oxoglutarate [mitochondrion] => (S)-malate [mitochondrion] + 2-oxoglutarate [cytoplasm]
   Genes: Hanpo2_15517
   Note: Included by getModelFromHomology

284. citrate transport (r_1126)
   (S)-malate [mitochondrion] + citrate [cytoplasm] <=> (S)-malate [cytoplasm] + citrate [mitochondrion]
   Genes: Hanpo2_99703
   Note: Included by getModelFromHomology

285. malate transport (r_1226)
   (S)-malate [cytoplasm] + phosphate [mitochondrion] => (S)-malate [mitochondrion] + phosphate [cytoplasm]
   Genes: Hanpo2_16239
   Note: Included by getModelFromHomology

286. alpha-ketoglutarate/malate transporter (r_1652)
   2-oxoglutarate [cytoplasm] + (S)-malate [extracellular] <=> (S)-malate [cytoplasm] + 2-oxoglutarate [extracellular]
   Note: Modeling reaction required for intercellular transport, gene unknown

287. L-malate transport (r_1901)
   (S)-malate [extracellular] <=> (S)-malate [cytoplasm]
   Note: Modeling reaction required for intercellular transport, gene unknown

288. 2-oxoglutarate transport (r_1588)
   2-oxoglutarate [extracellular] <=> 2-oxoglutarate [cytoplasm]
   Note: Modeling reaction required for intercellular transport, gene unknown

289. L-Alanine:2-oxoglutarate aminotransferase (r_4226), EC 2.6.1.2
   2-oxoglutarate + L-alanine <=> L-glutamate + pyruvate  (cytoplasm)
   Genes: Hanpo2_13274
   Note: Included by getModelFromHomology

290. aspartate-glutamate transporter (r_1118)
   L-aspartate [mitochondrion] + L-glutamate [cytoplasm] => L-aspartate [cytoplasm] + L-glutamate [mitochondrion]
   Genes: Hanpo2_15517 or Hanpo2_8492
   Note: Included by getModelFromHomology

291. L-aspartate transport (r_1190)
   H+ [extracellular] + L-aspartate [extracellular] <=> H+ [cytoplasm] + L-aspartate [cytoplasm]
   Genes: Hanpo2_103795 or Hanpo2_13497 or Hanpo2_15509 or Hanpo2_15786 or Hanpo2_15788 or Hanpo2_15856 or Hanpo2_16486 or Hanpo2_16672 or Hanpo2_17139 or Hanpo2_17140 or Hanpo2_17159 or Hanpo2_17305 or Hanpo2_51677 or Hanpo2_52178 or Hanpo2_78328 or Hanpo2_81921 or Hanpo2_84080 or Hanpo2_98828
   Note: Included by getModelFromHomology

292. aspartate-glutamate transporter (r_1659)
   L-aspartate [cytoplasm] + L-glutamate [peroxisome] <=> L-aspartate [peroxisome] + L-glutamate [cytoplasm]
   Note: Modeling reaction required for intercellular transport, gene unknown

293. L-glutamate transport (r_1194)
   L-glutamate [cytoplasm] => L-glutamate [mitochondrion]
   Genes: Hanpo2_15517 or Hanpo2_8492
   Note: Included by getModelFromHomology

294. L-glutamate transport (r_1196)
   H+ [extracellular] + L-glutamate [extracellular] <=> H+ [cytoplasm] + L-glutamate [cytoplasm]
   Genes: Hanpo2_103795 or Hanpo2_13497 or Hanpo2_15509 or Hanpo2_15786 or Hanpo2_15788 or Hanpo2_15856 or Hanpo2_16486 or Hanpo2_16672 or Hanpo2_17139 or Hanpo2_17140 or Hanpo2_17159 or Hanpo2_17305 or Hanpo2_51677 or Hanpo2_52178 or Hanpo2_78328 or Hanpo2_81921 or Hanpo2_84080 or Hanpo2_98828
   Note: Included by getModelFromHomology

295. D-ribulose 5-phosphate,D-glyceraldehyde 3-phosphate pyridoxal 5-phosphate-lyase (r_4212), EC 3.5.1.2, 4.3.3.6
   D-ribulose 5-phosphate + glyceraldehyde 3-phosphate + L-glutamine <=> H+ + 3 H2O + L-glutamate + phosphate + pyridoxal 5'-phosphate  (cytoplasm)
   Genes: Hanpo2_16198
   Note: Included by getModelFromHomology

296. L-glutamate transport (r_1890)
   L-glutamate [cytoplasm] <=> L-glutamate [nucleus]
   Note: Modeling reaction required for intercellular transport, gene unknown

297. pyruvate transport (r_1254)
   H+ [extracellular] + pyruvate [extracellular] <=> H+ [cytoplasm] + pyruvate [cytoplasm]
   Genes: Hanpo2_16373
   Note: Included by getModelFromHomology

298. 4-hydroxy-4-methyl-2-oxoglutarate pyruvate-lyase (pyruvate-forming) (r_4184), EC 4.1.3.17, 4.1.1.3
   4-hydroxy-4-methyl-2-oxoglutarate <=> 2 pyruvate  (cytoplasm)
   Genes: Hanpo2_17376
   Note: Included by getModelFromHomology

299. D-serine ammonia-lyase (r_4248), EC 4.3.1.18
   D-Serine <=> ammonium + pyruvate  (cytoplasm)
   Genes: Hanpo2_101939
   Note: Included by getModelFromHomology

300. Deaminated glutathione amidase (dGSH amidase) (EC 3.5.1.-) (Nitrilase homolog 1) (r_4260)
   H2O + N-(4-oxoglutarate)-L-cysteinylglycine <=> 2-oxoglutarate + L-cysteinylglycine  (cytoplasm)
   Genes: Hanpo2_96493
   Note: Included by getModelFromHomology

301. Monoamide of a dicarboxylic acid amidohydrolase (r_4336), EC 3.5.1.3
   H2O + 2-Oxoglutaramate <=> 2-oxoglutarate + ammonium  (cytoplasm)
   Genes: Hanpo2_75262 or Hanpo2_96493
   Note: Included by getModelFromHomology

302. 2-oxoglutarate transport (r_1587)
   2-oxoglutarate [cytoplasm] <=> 2-oxoglutarate [nucleus]
   Note: Modeling reaction required for intercellular transport, gene unknown

303. AKG transporter, peroxisome (r_1647)
   2-oxoglutarate [cytoplasm] <=> 2-oxoglutarate [peroxisome]
   Note: Modeling reaction required for intercellular transport, gene unknown

304. citrate transport (r_1127)
   citrate [cytoplasm] + phosphoenolpyruvate [mitochondrion] <=> citrate [mitochondrion] + phosphoenolpyruvate [cytoplasm]
   Genes: Hanpo2_99703
   Note: Included by getModelFromHomology

305. citrate transport (r_1128)
   citrate [cytoplasm] + isocitrate [mitochondrion] <=> citrate [mitochondrion] + isocitrate [cytoplasm]
   Genes: Hanpo2_99703
   Note: Included by getModelFromHomology

306. citrate hydroxymutase (r_4262), EC 4.2.1.-
   citrate <=> isocitrate  (mitochondrion)
   Genes: Hanpo2_17490 or Hanpo2_86856
   Note: Included by getModelFromHomology

307. Phosphoenolpyruvate transport in via proton symport (r_4455)
   H+ [extracellular] + phosphoenolpyruvate [extracellular] <=> H+ [cytoplasm] + phosphoenolpyruvate [cytoplasm]
   Note: Modeling reaction required for intercellular transport, gene unknown